Organism: Quercus lobata
Source: MapMan bin assignment (PLAZA 5.0)

Genes assigned to this bin (1):
- MEE49 (Ribosomal RNA processing Brix domain protein)

MapMan bin: Protein biosynthesis > ribosome biogenesis > large ribosomal subunit (LSU) > LSU processome > pre-60S ribosomal subunit nuclear assembly > assembly factor (RPF1)
Identifier: 17.1.2.2.1.4
Parent bin: Protein biosynthesis > ribosome biogenesis > large ribosomal subunit (LSU) > LSU processome > pre-60S ribosomal subunit nuclear assembly
